Organism: Oryza sativa ssp. japonica
Source: MapMan bin assignment (PLAZA 5.0)

Genes assigned to this bin (1):
- LOC4330670 (DExH-box ATP-dependent RNA helicase DExH15 chloroplastic)

MapMan bin: RNA processing > organelle machinery > pre-mRNA splicing > plastidial RNA splicing > group-II intron splicing > RNA helicase (ISE2)
Identifier: 16.11.4.1.1.3
Parent bin: RNA processing > organelle machinery > pre-mRNA splicing > plastidial RNA splicing > group-II intron splicing
